Exopolysaccharide biosynthesis - Delftia tsuruhatensis
KEGG pathway dts00543
Organism: Delftia tsuruhatensis (Prokaryotes > Bacteria > Betaproteobacteria > Delftia)
Genes are placed on KEGG's reference pathway by orthology. The organism may not use every step.
Class: Metabolism > Glycan biosynthesis and metabolism

Extracellular polysaccharides or exopolysaccharides (EPS) are diverse macromolecules synthesized by microorganisms and secreted into the surrounding environment. Major parts of biofilms for bacterial communities are formed by exopolysaccharides, such as colonic acid, alginate, Psl polysaccharide, poly-N-acetyl-glucosamine and vibrio polysaccharide. Other examples of EPSs include amylovoran and stewartan in plant-pathogenic bacteria, as well as industrially used xanthan.

## Genes
  BI380_08590: acyltransferase [K19294]
  BI380_08580: twin-arginine translocation pathway signal [K19295]
  BI380_08585: cell division protein FtsQ [K19295]
  BI380_08605: cell division protein FtsQ [K19296]
  BI380_12715: serine O-acetyltransferase [K00640; EC 2.3.1.30]
  BI380_26120: serine acetyltransferase [K00640; EC 2.3.1.30]
